One subsystem of EMBL GEMs Comamonas badia DSM 17552, a genome-scale metabolic model of Comamonas badia DSM 17552: 32 reactions and 29 genes.
The model file names no subsystems; reactions are grouped by the subsystem or pathway that their identifiers have in BiGG, VMH, KEGG or MetaCyc, so a group may be only a fragment of its pathway.

- S-Adenosyl-L-methionine + H+ → S-Adenosylmethioninamine + CO2 in the cytosol. Adenosylmethionine decarboxylase (EC 4.1.1.50), encoded by WP_024537833.1.
- S-Adenosylmethioninamine + Putrescine → 5-Methylthioadenosine + H+ + Spermidine in the cytosol. Spermidine synthase (EC 2.5.1.16), encoded by WP_024537834.1 or WP_024539780.1.
- 5-Methylthioadenosine + H2O → 5-Methylthio-D-ribose + Adenine in the cytosol. Methylthioadenosine nucleosidase (EC 3.2.2.9), encoded by WP_024538365.1.
- 5-Methylthio-D-ribose + ATP → ADP + H+ + 5-Methylthio-5-deoxy-D-ribose 1-phosphate in the cytosol. 5-methylthioribose kinase (EC 2.7.1.100), no gene assigned.
- 5-Methylthio-5-deoxy-D-ribose 1-phosphate ⇌ 5-Methylthio-5-deoxy-D-ribulose 1-phosphate in the cytosol. 5-methylthioribose-1-phosphate isomerase (EC 5.3.1.23), no gene assigned.
- 5-Methylthio-5-deoxy-D-ribulose 1-phosphate → H2O + 2,3-diketo-5-methylthio-1-phosphopentane in the cytosol. 5-Methylthio-5-deoxy-D-ribulose 1-phosphate dehydratase (EC 4.2.1.109), no gene assigned.
- 3 H2O + 2 NAD+ + 2,3-diketo-5-methylthio-1-phosphopentane → Formate + 4 H+ + 2 NADH + Phosphate + 2-keto-4-methylthiobutyrate in the cytosol. 2,3-diketo-5-methylthio-1-phosphopentane degradation reaction, no gene assigned.
- L-Glutamate + 2-keto-4-methylthiobutyrate → 2-Oxoglutarate + L-Methionine in the cytosol. 2-keto-4-methylthiobutyrate transamination (EC 2.6.1.5, 2.6.1.57), encoded by WP_024536894.1 or WP_024537384.1.
- 4-Aminobutanoate + 2-Oxoglutarate → L-Glutamate + Succinic semialdehyde in the cytosol. 4-aminobutyrate transaminase (EC 2.6.1.19), no gene assigned.
- Acetyl-CoA + L-Glutamate → N-Acetyl-L-glutamate + CoA + H+ in the cytosol. N-acetylglutamate synthase (EC 2.3.1.1), encoded by WP_024537789.1 or WP_024539838.1.
- N-Acetyl-L-glutamate + ATP → N-Acetyl-L-glutamyl 5-phosphate + ADP in the cytosol. Acetylglutamate kinase (EC 2.7.2.8), encoded by WP_024538949.1.
- N-Acetyl-L-glutamate 5-semialdehyde + NADP+ + Phosphate ⇌ N-Acetyl-L-glutamyl 5-phosphate + H+ + NADPH in the cytosol. N-acetyl-g-glutamyl-phosphate reductase (EC 1.2.1.38), encoded by WP_024538268.1.
- N2-Acetyl-L-ornithine + 2-Oxoglutarate ⇌ N-Acetyl-L-glutamate 5-semialdehyde + L-Glutamate in the cytosol. Acetylornithine transaminase (EC 2.6.1.11), encoded by WP_024539982.1.
- N-Acetyl-L-glutamate 5-semialdehyde + H2O → Acetate + L-Glutamate 5-semialdehyde in the cytosol. N-acetylornithine deacetylase, no gene assigned.
- L-Glutamate 5-semialdehyde → 1-Pyrroline-5-carboxylate + H+ + H2O in the cytosol. L-glutamate 5-semialdehyde dehydratase (spontaneous), spontaneous (no gene).
- 1-Pyrroline-5-carboxylate + 2 H2O + NAD+ → L-Glutamate + H+ + NADH in the cytosol. 1-pyrroline-5-carboxylate dehydrogenase (EC 1.5.1.12), encoded by WP_024538214.1 or WP_024538980.1.
- ATP + L-Glutamate → ADP + L-Glutamate 5-phosphate in the cytosol. Glutamate 5-kinase (EC 2.7.2.11), encoded by WP_029695656.1.
- L-Glutamate 5-phosphate + H+ + NADPH → L-Glutamate 5-semialdehyde + NADP+ + Phosphate in the cytosol. Glutamate-5-semialdehyde dehydrogenase (EC 1.2.1.41), encoded by WP_024539703.1.
- 1-Pyrroline-5-carboxylate + 2 H+ + NADPH → NADP+ + L-Proline in the cytosol. Pyrroline-5-carboxylate reductase (EC 1.5.1.2), encoded by WP_024538839.1.
- FAD + L-Proline → 1-Pyrroline-5-carboxylate + FADH2 + H+ in the cytosol. Proline dehydrogenase (EC 1.5.99.8), encoded by WP_024538980.1.
- H2O + NAD+ + Succinic semialdehyde → 2 H+ + NADH + Succinate in the cytosol. Succinate-semialdehyde dehydrogenase (NAD) (EC 1.2.1.24), encoded by WP_024537392.1 or WP_024539177.1.
- H2O + NADP+ + Succinic semialdehyde → 2 H+ + NADPH + Succinate in the cytosol. Succinate-semialdehyde dehydrogenase (NADP) (EC 1.2.1.79), encoded by WP_024537392.1 or WP_024539177.1 or WP_024539561.1.
- 2-Oxoglutarate + Putrescine → 4-Aminobutanal + L-Glutamate in the cytosol. Putrescine Transaminase (EC 2.6.1.82), no gene assigned.
- 4-Aminobutanal + H2O + NAD+ → 4-Aminobutanoate + 2 H+ + NADH in the cytosol. Aminobutyraldehyde dehydrogenase (EC 1.2.1.3), encoded by WP_024537392.1 or WP_024539096.1.
- H2O + L-Prolinylglycine → Glycine + L-Proline in the cytosol. Aminopeptidase (pro-gly), encoded by WP_029695670.1 or WP_034342762.1.
- 2 ATP + L-Glutamine + H2O + Bicarbonate → 2 ADP + Carbamoyl phosphate + L-Glutamate + 2 H+ + Phosphate in the cytosol. Carbamoyl-phosphate synthase (glutamine-hydrolysing) (EC 6.3.5.5), encoded by WP_024537934.1 or WP_024537936.1 or (WP_024537934.1 and WP_024537936.1).
- Carbamoyl phosphate + Ornithine ⇌ L-Citrulline + H+ + Phosphate in the cytosol. Ornithine carbamoyltransferase (EC 2.1.3.3), encoded by WP_024539983.1.
- L-Aspartate + ATP + L-Citrulline → AMP + N(omega)-(L-Arginino)succinate + H+ + Diphosphate in the cytosol. Argininosuccinate synthase (EC 6.3.4.5), encoded by WP_024537701.1.
- N(omega)-(L-Arginino)succinate ⇌ L-Arginine + Fumarate in the cytosol. Argininosuccinate lyase (EC 4.3.2.1), encoded by WP_024537506.1 or WP_024537701.1.
- L-Arginine + H+ → Agmatine + CO2 in the cytosol. Arginine decarboxylase (EC 4.1.1.19), encoded by WP_029695873.1.
- Agmatine + H2O → Putrescine + Urea in the cytosol. Agmatinase (EC 3.5.3.11), no gene assigned.
- Ornithine → Ammonium + L-Proline in the cytosol. Ornithine cyclodeaminase (EC 4.3.1.12), encoded by WP_024539563.1.

Genes: WP_024537392.1, WP_024539096.1, WP_024538949.1, WP_024537789.1, WP_024539838.1, WP_024539982.1, WP_024537833.1, WP_024538268.1, WP_029695670.1, WP_034342762.1, WP_029695873.1, WP_024537506.1, WP_024537701.1, WP_024537934.1, WP_024537936.1, WP_024539703.1, WP_029695656.1, WP_024538365.1, WP_024539983.1, WP_024539563.1, WP_024538214.1, WP_024538980.1, WP_024538839.1, WP_024537834.1, WP_024539780.1, WP_024539177.1, WP_024539561.1, WP_024536894.1, WP_024537384.1

Subsystem: Arginine and proline metabolism